KBase model GCF_000010585.1: Glycolysis / Gluconeogenesis
Organism: Macrococcoides caseolyticum JCSC5402
21 reactions and 23 genes.
The model file names no subsystems; reactions are grouped by the subsystem or pathway that their identifiers have in BiGG, VMH, KEGG or MetaCyc, so a group may be only a fragment of its pathway.

1. ATP:oxaloacetate carboxy-lyase (transphosphorylating;phosphoenolpyruvate-forming) (rxn00247_c0), EC 4.1.1.49
   ATP + Oxaloacetate → ADP + CO2 + Phosphoenolpyruvate  (cytosol)
   Genes: MCCL_RS08295

2. ATP:pyruvate 2-O-phosphotransferase (rxn00148_c0), EC 2.7.1.40
   ATP + Pyruvate ⇌ ADP + Phosphoenolpyruvate + H+  (cytosol)
   Genes: MCCL_RS07545

3. 2-phospho-D-glycerate hydro-lyase (phosphoenolpyruvate-forming) (rxn00459_c0), EC 4.2.1.11
   2-Phospho-D-glycerate ⇌ H2O + Phosphoenolpyruvate  (cytosol)
   Genes: MCCL_RS02840

4. Acetaldehyde:NAD+ oxidoreductase (rxn00506_c0), EC 1.2.1.3, 1.2.1.5
   H2O + NAD + Acetaldehyde → NADH + Acetate + 2 H+  (cytosol)
   Genes: MCCL_RS09315

5. Acetate:CoA ligase (AMP-forming) (rxn00175_c0), EC 6.2.1.1
   ATP + CoA + Acetate ⇌ PPi + AMP + Acetyl-CoA + H+  (cytosol)
   Genes: MCCL_RS07785

6. acetyl-CoA:enzyme N6-(dihydrolipoyl)lysine S-acetyltransferase (rxn01871_c0), EC 2.3.1.12
   Acetyl-CoA + Dihydrolipoamide ⇌ CoA + S-Acetyldihydrolipoamide  (cytosol)
   Genes: MCCL_RS03860

7. 2-(alpha-Hydroxyethyl)thiamine diphosphate:lipoamide (rxn02342_c0), EC 1.2.4.1
   Lipoamide + 2-Hydroxyethyl-ThPP ⇌ TPP + S-Acetyldihydrolipoamide  (cytosol)
   Genes: MCCL_RS03855 and MCCL_RS03850

8. rxn00544 (rxn00544_c0), EC 4.1.1.1
   TPP + Acetaldehyde ⇌ 2-Hydroxyethyl-ThPP  (cytosol)
   Genes: MCCL_RS07380

9. pyruvate:thiamin diphosphate acetaldehydetransferase (decarboxylating) (rxn00011_c0), EC 1.2.4.1, 2.2.1.6, 4.1.1.1
   Pyruvate + TPP + H+ → CO2 + 2-Hydroxyethyl-ThPP  (cytosol)
   Genes: MCCL_RS07380 or MCCL_RS04680 or MCCL_RS00055 or (MCCL_RS03855 and MCCL_RS03850)

10. (S)-Lactate:NAD+ oxidoreductase (rxn00499_c0), EC 1.1.1.27
   NAD + L-Lactate ⇌ NADH + Pyruvate + H+  (cytosol)
   Genes: MCCL_RS01335 and MCCL_RS00840

11. glycogen synthase (ADPGlc) (rxn08615_c0), EC 2.4.1.21
   ADPglucose + glycogen(n-1) ⇌ ADP + Glycogen  (cytosol)
   Genes: MCCL_RS04245

12. 2-Phospho-D-glycerate 2,3-phosphomutase (rxn01106_c0), EC 5.4.2.1, 5.4.2.11, 5.4.2.12
   2-Phospho-D-glycerate ⇌ 3-Phosphoglycerate  (cytosol)
   Genes: MCCL_RS02835

13. ATP:3-phospho-D-glycerate 1-phosphotransferase (rxn01100_c0), EC 2.7.2.3
   ATP + 3-Phosphoglycerate ⇌ ADP + 1,3-Bisphospho-D-glycerate  (cytosol)
   Genes: MCCL_RS02825

14. D-Glyceraldehyde-3-phosphate:NAD+ oxidoreductase(phosphorylating) (rxn00781_c0), EC 1.2.1.12, 1.2.1.59
   NAD + Phosphate + Glyceraldehyde3-phosphate ⇌ NADH + H+ + 1,3-Bisphospho-D-glycerate  (cytosol)
   Genes: MCCL_RS02820

15. 3-Phospho-D-glyceroyl phosphate phosphohydrolase (rxn01103_c0), EC 3.6.1.7
   H2O + 1,3-Bisphospho-D-glycerate → Phosphate + H+ + 3-Phosphoglycerate  (cytosol)
   Genes: MCCL_RS05925

16. D-Glyceraldehyde-3-phosphate:NADP+ oxidoreductase(phosphorylating) (rxn00782_c0), EC 1.2.1.13, 1.2.1.59
   NADPH + H+ + 1,3-Bisphospho-D-glycerate → NADP + Phosphate + Glyceraldehyde3-phosphate  (cytosol)
   Genes: MCCL_RS07495

17. D-glyceraldehyde-3-phosphate aldose-ketose-isomerase (rxn00747_c0), EC 5.3.1.1
   Glyceraldehyde3-phosphate ⇌ Glycerone-phosphate  (cytosol)
   Genes: MCCL_RS02830

18. alpha-D-Glucose 6-phosphate ketol-isomerase (rxn01977_c0), EC 5.1.3.15, 5.3.1.9
   D-glucose-6-phosphate ⇌ beta-D-Glucose 6-phosphate  (cytosol)
   Genes: MCCL_RS03205

19. beta-D-Glucose 6-phosphate ketol-isomerase (rxn02380_c0), EC 5.3.1.9
   beta-D-Glucose 6-phosphate ⇌ D-fructose-6-phosphate  (cytosol)
   Genes: MCCL_RS03205

20. ATP:beta-D-glucose 6-phosphotransferase (rxn01169_c0), EC 2.7.1.1, 2.7.1.2
   ATP + beta-D-Glucose ⇌ ADP + H+ + beta-D-Glucose 6-phosphate  (cytosol)
   Genes: MCCL_RS06630

21. D-glucose 1-epimerase (rxn01171_c0), EC 5.1.3.3
   D-Glucose ⇌ beta-D-Glucose  (cytosol)
   Genes: MCCL_RS01920

Genes: MCCL_RS08295, MCCL_RS03855, MCCL_RS03850, MCCL_RS07380, MCCL_RS07545, MCCL_RS02820, MCCL_RS09315, MCCL_RS03205, MCCL_RS01335, MCCL_RS00840, MCCL_RS02830, MCCL_RS04245, MCCL_RS03860, MCCL_RS06630, MCCL_RS02825, MCCL_RS02835, MCCL_RS05925, MCCL_RS04680, MCCL_RS00055, MCCL_RS02840, MCCL_RS07785, MCCL_RS07495, MCCL_RS01920